EMBL GEMs Lactobacillus odoratitofui DSM 19909 JCM 15043: Pyruvate metabolism
Organism: Lactobacillus odoratitofui DSM 19909 JCM 15043
8 reactions and 6 genes.
The model file names no subsystems; reactions are grouped by the subsystem or pathway that their identifiers have in BiGG, VMH, KEGG or MetaCyc, so a group may be only a fragment of its pathway.

1. Acetate kinase, EC 2.7.2.15
   Acetate + ATP <-> Acetyl phosphate + ADP  (cytosol)
   Genes: WP_056949063.1

2. Phosphotransacetylase, EC 2.3.1.8
   Acetyl-CoA + Phosphate <-> Acetyl phosphate + Coenzyme A  (cytosol)
   Genes: WP_056946534.1

3. D-Lactaldehyde NAD+ oxidoreductase (glutathione-formylating)
   Reduced glutathione + D-Lactaldehyde + Nicotinamide adenine dinucleotide <-> H+ + (R)-S-Lactoylglutathione + Nicotinamide adenine dinucleotide - reduced  (cytosol)

4. D-lactate dehydrogenase, EC 1.1.1.28
   D-Lactate + Nicotinamide adenine dinucleotide <-> H+ + Nicotinamide adenine dinucleotide - reduced + Pyruvate  (cytosol)
   Genes: WP_056948033.1

5. Pyruvate Oxidase (2)
   H+ + H2O + 1.5 O2 + Phosphate + Pyruvate -> Acetyl phosphate + CO2 + 2 Hydrogen peroxide  (cytosol)
   Genes: WP_056946364.1

6. Acetaldehyde dehydrogenase (acetylating), EC 1.2.1.10
   Acetaldehyde + Coenzyme A + Nicotinamide adenine dinucleotide <-> Acetyl-CoA + H+ + Nicotinamide adenine dinucleotide - reduced  (cytosol)
   Genes: WP_056947418.1

7. Alcohol dehydrogenase  reverse rxn  acetaldehyde   ethanol, EC 1.1.1.71
   Acetaldehyde + H+ + Nicotinamide adenine dinucleotide - reduced -> Ethanol + Nicotinamide adenine dinucleotide  (cytosol)
   Genes: WP_054699987.1

8. Alcohol dehydrogenase (ethanol), EC 1.1.1.71
   Ethanol + Nicotinamide adenine dinucleotide <-> Acetaldehyde + H+ + Nicotinamide adenine dinucleotide - reduced  (cytosol)
   Genes: WP_054699987.1

Genes: WP_056947418.1, WP_056949063.1, WP_054699987.1, WP_056948033.1, WP_056946364.1, WP_056946534.1